Organism: Hymenobacter roseosalivarius DSM 11622. Proteins placed by automatic annotation (unreviewed entries).

Other members. Genes: SAMN00120144_1650 (A0A1W1W436)

Pathway: L-phenylalanine degradation (amino-acid degradation) in Hymenobacter roseosalivarius DSM 11622.
